ZNF135: predicted functional interactions
Reactome functional interaction network. Organism: Homo sapiens.

- ZNF135 has a predicted functional interaction (classifier score) with BNC2 (0.89), SCRT1 (0.89), VEZF1 (0.89), ZBTB48 (0.91), ZFP2 (0.89), ZKSCAN7 (0.92), ZNF100 (0.89), ZNF14 (0.89), ZNF142 (0.89), ZNF155 (0.89), ZNF248 (0.90), ZNF256 (0.90), ZNF436 (0.93), ZNF44 (0.94), ZNF441 (0.89), ZNF442 (0.89), ZNF486 (0.89), ZNF501 (0.92), ZNF506 (0.89), ZNF510 (0.89), ZNF517 (0.89), ZNF530 (0.89), ZNF548 (0.90), ZNF563 (0.88), ZNF569 (0.89), ZNF57 (0.89), ZNF577 (0.88), ZNF582 (0.89), ZNF626 (0.89), ZNF629 (0.93), ZNF660 (0.89), ZNF664 (0.89), ZNF677 (0.89), ZNF696 (0.89), ZNF700 (0.89), ZNF763 (0.89), ZNF791 (0.89), ZNF793 (0.90), ZNF799 (0.89), ZNF800 (0.89), ZNF823 (0.89), ZNF875 (0.91), ZSCAN18 (0.90).